L-serine biosynthesis in Bubo bubo

Class: Amino-acid biosynthesis. Proteins placed by automatic annotation (unreviewed entries).

Sub-pathway: L-serine from 3-phospho-D-glycerate
Step 2 of 3: phosphoserine transaminase (EC 2.6.1.52). Genes: ENSBOBG00000012067.1 (A0A8C0FI03)
  O-phospho-L-serine + 2-oxoglutarate = 3-phosphooxypyruvate + L-glutamate [RHEA:14329]
Step 3 of 3: phosphoserine phosphatase (EC 3.1.3.3). Genes: ENSBOBG00000000474.1 (A0A8C0EBU9)
  O-phospho-D-serine + H2O = D-serine + phosphate [RHEA:24873]
  O-phospho-L-serine + H2O = L-serine + phosphate [RHEA:21208]
